Vesicle-mediated transport

Organism: Saccharomyces cerevisiae
Source: Reactome R-SCE-5653656

Inferred computationally, by protein orthology, from the curated human pathway; names of forms and residue numbers follow that pathway's proteins.

Contains the pathways:
- Membrane Trafficking

Genes (sub-pathways included) (138): APL1, APL2, APL3, APL4, APM1, APM2, APM4, APS1, APS2, ARF1, ARF2, ARL1, ARL3, ATG8, BET1, BET3, BET5, BOS1, CCZ1, CHC1, CLC1, COP1, DID4, DSK2, DSL1, EMP24, ENT1, ENT2, ENT3, ENT4, ENT5, ERD2, ERP1, ERP2, ERP3, ERP4, ERP5, ERP6, ERV25, ERV29, GCS1, GDI1, GEA1, GEA2, GLO3, GOS1, GYP5, GYP7, GYP8, HOS4, IMH1, MGM1, MON1, MRL1, MRS6, MSB3, MSS4, MUK1, MYO2, MYO4, NFT1, NYV1, PHO8, PHO81, PLB1, PLB2, PLB3, RET2, RET3, RGP1, RIC1, RUB1, RUD3, SAP155, SAP185, SAP190, SAP4, SAR1, SEC12, SEC13, SEC17, SEC18, SEC2, SEC20, SEC21, SEC23, SEC24, SEC26, SEC27, SEC28, SEC31, SEC4, SEC9, SED5, SFB3, SFT1, SGM1, SIT4, SLY1, SNF7, SNF8, SPO1, SPO20, SPS18, SSO1, SSO2, SYS1, TCA17, TIP20, TLG1, TLG2, TRS120, TRS130, TRS20, TRS23, TRS31, TRS33, UFE1, USE1, USO1, VMR1, VPS20, VPS21, VPS24, VPS25, VPS36, VPS9, VTI1, YBT1, YKT6, YOR022C, YOR1, YPT1, YPT10, YPT52, YPT53, YPT6, YPT7